Organism: Pseudarthrobacter enclensis. Proteins placed by automatic annotation (unreviewed entries).

Other members. Genes: AS031_15715 (A0A0V8IDA0), AS031_16115 (A0A0V8IDE7)

Pathway: phospholipid metabolism (lipid metabolism) in Pseudarthrobacter enclensis.
